A KEGG organism pathway
Organism: Bartonella apis (Prokaryotes > Bacteria > Alphaproteobacteria > Bartonella)
Genes are placed on KEGG's reference pathway by orthology. The organism may not use every step.

[Reaction sequence 1]
Step 1: L-Serine => O-Acetyl-L-serine. L-Serine + Acetyl-CoA <=> O-Acetyl-L-serine + CoA (R00586, EC 2.3.1.30). Catalysed by serine O-acetyltransferase: BBC0122_012750.
Step 2: O-Acetyl-L-serine + Hydrogen sulfide => L-Cysteine. O-Acetyl-L-serine + Hydrogen sulfide <=> L-Cysteine + Acetate (R00897, EC 2.5.1.47). Catalysed by cysteine synthase: BBC0122_000270, BBC0122_019890.

[Further reactions]
O-Succinyl-L-homoserine + Hydrogen sulfide => Succinate + L-Homocysteine. O-Succinyl-L-homoserine + Hydrogen sulfide <=> L-Homocysteine + Succinate (R01288, EC 2.5.1.-). Catalysed by O-succinylhomoserine sulfhydrylase: BBC0122_003330.
Thiosulfate => Sulfite. Thiosulfate + Cyanide ion <=> Sulfite + Thiocyanate (R01931, EC 2.8.1.1). Catalysed by thiosulfate/3-mercaptopyruvate sulfurtransferase: BBC0122_014620.
L-Homoserine => O-Succinyl-L-homoserine. Succinyl-CoA + L-Homoserine <=> CoA + O-Succinyl-L-homoserine (R01777, EC 2.3.1.46). Catalysed by homoserine O-acetyltransferase/O-succinyltransferase: BBC0122_024350.
Alkanesulfonate => Sulfite. Alkanesulfonate + Reduced FMN + Oxygen <=> Aldehyde + FMN + Sulfite + H2O (R07210, EC 1.14.14.5). Catalysed by FMN reductase: BBC0122_019840.
Methanesulfonic acid => Sulfite. Methanesulfonic acid + Reduced FMN + Oxygen <=> FMN + Sulfite + H2O + Formaldehyde (R10206, EC 1.14.14.34, 1.14.14.5). Catalysed by FMN reductase: BBC0122_019840.

[Other genes on the map]
BBC0122_002590: cysteine synthase A [K28981; EC 4.4.1.28]

The pathway described above: Sulfur metabolism - Bartonella apis
KEGG pathway bapi00920
Class: Metabolism > Energy metabolism

[Modules complete in this genome]
Cysteine biosynthesis, serine => cysteine (M00021)
